A KEGG organism pathway
Organism: Nocardiopsis eucommiae (Prokaryotes > Bacteria > Actinomycetota > Nocardiopsis)
Genes are placed on KEGG's reference pathway by orthology. The organism may not use every step.

## Reactions
  L-Tyrosine <=> 3-(4-Hydroxyphenyl)pyruvate. L-Tyrosine + 2-Oxoglutarate <=> 3-(4-Hydroxyphenyl)pyruvate + L-Glutamate (R00734, EC 2.6.1.1, 2.6.1.57, 2.6.1.9). Catalysed by aspartate aminotransferase: KGD82_20090; histidinol-phosphate aminotransferase: KGD82_18295; aromatic-amino-acid transaminase: KGD82_12080.
  4-Fumarylacetoacetate => Acetoacetate + Fumarate. Acetoacetate + Fumarate <=> 4-Fumarylacetoacetate + H2O (R01364, EC 3.7.1.2). Catalysed by fumarylacetoacetase: fahA (KGD82_12495).
  3,4-Dihydroxy-L-phenylalanine => Dopamine. 3,4-Dihydroxy-L-phenylalanine <=> Dopamine + CO2 (R02080, EC 4.1.1.28). Catalysed by aromatic-L-amino-acid/L-tryptophan decarboxylase: KGD82_11985.
  L-Tyrosine => Tyramine. L-Tyrosine <=> Tyramine + CO2 (R00736, EC 4.1.1.28). Catalysed by aromatic-L-amino-acid/L-tryptophan decarboxylase: KGD82_11985.
  3,4-Dihydroxyphenylethyleneglycol <=> 3,4-Dihydroxymandelaldehyde. 3,4-Dihydroxyphenylethyleneglycol + NAD+ <=> 3,4-Dihydroxymandelaldehyde + NADH + H+ (R04880, EC 1.1.1.1). Catalysed by alcohol dehydrogenase, propanol-preferring: KGD82_17655.

This pathway is Tyrosine metabolism - Nocardiopsis eucommiae.
KEGG pathway nec00350
Class: Metabolism > Amino acid metabolism
